L-tryptophan biosynthesis in Pantoea coffeiphila

Class: Amino-acid biosynthesis. Proteins placed by automatic annotation (unreviewed entries).

Sub-pathway: L-tryptophan from chorismate
Step 1 of 5: anthranilate synthase (EC 4.1.3.27). Genes: CQW29_23685 (A0A2S9I578)
  chorismate + L-glutamine = anthranilate + pyruvate + L-glutamate + H(+) [RHEA:21732]
Step 2 of 5: anthranilate phosphoribosyltransferase (EC 2.4.2.18). Genes: trpD (CQW29_23695, A0A2S9I561)
  N-(5-phospho-beta-D-ribosyl)anthranilate + diphosphate = 5-phospho-alpha-D-ribose 1-diphosphate + anthranilate [RHEA:11768]
Step 4 of 5: indole-3-glycerol-phosphate synthase (EC 4.1.1.48); phosphoribosylanthranilate isomerase (EC 5.3.1.24). Genes: trpF (CQW29_23700, A0A2S9I562)
  1-(2-carboxyphenylamino)-1-deoxy-D-ribulose 5-phosphate + H(+) = (1S,2R)-1-C-(indol-3-yl)glycerol 3-phosphate + CO2 + H2O [RHEA:23476]
  N-(5-phospho-beta-D-ribosyl)anthranilate = 1-(2-carboxyphenylamino)-1-deoxy-D-ribulose 5-phosphate [RHEA:21540]
Step 5 of 5: tryptophan synthase (EC 4.2.1.20). Genes: trpA (CQW29_23710, A0A2S9I594), trpB (CQW29_23705, A0A2S9I5F5)
  (1S,2R)-1-C-(indol-3-yl)glycerol 3-phosphate + L-serine = D-glyceraldehyde 3-phosphate + L-tryptophan + H2O [RHEA:10532]
